# Chromatin organisation > post-translational histone modification > histone lysine methylation > COMPASS histone trimethylation complex

Organism: Tripterygium wilfordii
Source: MapMan bin assignment (PLAZA 5.0)

Chromatin organisation > post-translational histone modification > histone lysine methylation > COMPASS histone trimethylation complex > component ASH2 (2):
- TWI32G1158
- TWI60G0872

Chromatin organisation > post-translational histone modification > histone lysine methylation > COMPASS histone trimethylation complex > component RBL (1):
TWI75G1118

Chromatin organisation > post-translational histone modification > histone lysine methylation > COMPASS histone trimethylation complex > component WDR5 (3):
TWI53G1603, TWI59G0374, TWI74G1409

Chromatin organisation > post-translational histone modification > histone lysine methylation > COMPASS histone trimethylation complex > auxiliary component S2Lb (2):
TWI09G0421, TWI56G0497

Identifier: 12.3.3.1
Parent bin: Chromatin organisation > post-translational histone modification > histone lysine methylation
Child terms with annotated genes: Chromatin organisation > post-translational histone modification > histone lysine methylation > COMPASS histone trimethylation complex > component ASH2 (2); Chromatin organisation > post-translational histone modification > histone lysine methylation > COMPASS histone trimethylation complex > component RBL (1); Chromatin organisation > post-translational histone modification > histone lysine methylation > COMPASS histone trimethylation complex > component WDR5 (3); Chromatin organisation > post-translational histone modification > histone lysine methylation > COMPASS histone trimethylation complex > auxiliary component S2Lb (2)
